Toluene degradation - Agrobacterium larrymoorei
KEGG pathway alf00623
Organism: Agrobacterium larrymoorei (Prokaryotes > Bacteria > Alphaproteobacteria > Agrobacterium)
The steps and any description are KEGG's general ones. This genome's genes are matched to them by orthology.
Class: Metabolism > Xenobiotics biodegradation and metabolism

Reactions
3-Chloro-2-methyldienelactone => 3-Chloro-2-methylmaleylacetate. 3-Chloro-2-methyldienelactone + H2O <=> 3-Chloro-2-methylmaleylacetate (R09220, EC 3.1.1.45). Catalysed by carboxymethylenebutenolidase: CFBP5473_12545.
2-Chloro-5-methyl-cis-dienelactone => 2-Chloro-5-methylmaleylacetate. 2-Chloro-5-methyl-cis-dienelactone + H2O <=> 2-Chloro-5-methylmaleylacetate (R09222, EC 3.1.1.45). Catalysed by carboxymethylenebutenolidase: CFBP5473_12545.
